TRNA-queuosine biosynthesis in Emcibacter nanhaiensis

Class: tRNA modification. Proteins placed by automatic annotation (unreviewed entries).

Member: preQ1 synthase (EC 1.7.1.13). Genes: queF (FIV46_00955, A0A501PR91)
  7-aminomethyl-7-carbaguanine + 2 NADP(+) = 7-cyano-7-carbaguanine + 2 NADPH + 3 H(+) [RHEA:13409]
Member: tRNA-guanosine(34) preQ1 transglycosylase (EC 2.4.2.29). Genes: tgt (FIV46_03235, A0A501PSI9)
  7-aminomethyl-7-carbaguanine + guanosine(34) in tRNA = 7-aminomethyl-7-carbaguanosine(34) in tRNA + guanine [RHEA:24104]
Member: S-adenosylmethionine:tRNA ribosyltransferase-isomerase (EC 2.4.99.17). Genes: queA (FIV46_03240, A0A501PRF8)
  7-aminomethyl-7-carbaguanosine(34) in tRNA + S-adenosyl-L-methionine = epoxyqueuosine(34) in tRNA + adenine + L-methionine + 2 H(+) [RHEA:32155]
Member: epoxyqueuosine reductase (EC 1.17.99.6). Genes: queG (FIV46_16880, A0A501PCP0)
  epoxyqueuosine(34) in tRNA + AH2 = queuosine(34) in tRNA + A + H2O [RHEA:32159]
